C2CD4D
Organism: Homo sapiens
Evidence: text mining, prediction, high-throughput screens or automatic expansion of pathway diagrams; not curated as such by hand
Identifier: B7Z1M9
Protein name: C2 calcium-dependent domain-containing protein 4D

Text-mined or predicted regulation:
1. Transcription factors without a cited paper, each regulates transcription of C2CD4D: CTCF, EGR1, ESR1, FOXA1, MITF, STAT1, TFAP2C [PAZAR, DoRothEA confidence D]; MBD2 [ReMap, DoRothEA confidence D]